Gut microbiome atlas model msp_0735: Reactions with no subsystem (part 1 of 3)
Organism: Monoglobus pectinilyticus (metagenomic species pangenome msp_0735)
476 reactions.

- O2 + 4 H+ + 4 Benzenediol -> 2 H2O + 4 Quinol in the cytosol. Benzenediol:oxygen oxidoreductase (EC 1.10.3.2), no gene assigned.
- NADH + H+ + CoA-disulfide -> NAD + 2 CoA in the cytosol. CoA:NAD+ oxidoreductase (EC 1.8.1.14), no gene assigned.
- Phosphate + PPi -> H2O + Triphosphate in the cytosol. Triphosphate phosphohydrolase (EC 3.6.1.25, 3.6.1.1), no gene assigned.
- ADP + H+ + Triphosphate -> ATP + PPi in the cytosol. ATP:polyphosphate phosphotransferase (EC 2.7.4.1), no gene assigned.
- AMP + H+ + Triphosphate <-> ADP + PPi in the cytosol. adenylate kinase (Inorganic triphosphate) (EC 2.7.4.3), no gene assigned.
- NH3 + S-Inosyl-L-homocysteine -> H2O + S-Adenosyl-homocysteine + H+ in the cytosol. S-Adenosyl-L-homocysteine aminohydrolase (EC 3.5.4.28), no gene assigned.
- 2 S-Adenosyl-L-methionine + 2 H+ + Uroporphyrin III <-> 2 S-Adenosyl-homocysteine + Sirohydrochlorin in the cytosol. S-Adenosyl-L-methionine:uroporphyrin-III C-methyltransferase (EC 2.1.1.107), no gene assigned.
- 2 S-Adenosyl-L-methionine + UroporphyrinogenIII <-> 2 S-Adenosyl-homocysteine + 4 H+ + Sirohydrochlorin in the cytosol. uroporphyrinogen methyltransferase (EC 2.1.1.107), no gene assigned.
- Fe2+ + Sirohydrochlorin <-> 2 H+ + Siroheme in the cytosol. sirohydrochlorin ferrochelatase, no gene assigned.
- 54.613 H2O + 59.98 ATP + 0.001787 NAD + 4.5e-05 NADH + 0.000335 NADPH + 0.000112 NADP + 0.000168 CoA + 0.01128 NH3 + 0.000223 FAD + 0.000223 Pyridoxal phosphate + 0.000223 S-Adenosyl-L-methionine + 0.000279 Acetyl-CoA + 0.2557 L-Glutamate + 0.000223 Heme + 0.003008 Mn2+ + 0.5953 Glycine + 0.003008 Zn2+ + 0.4991 L-Alanine + 0.2091 GTP + 0.3334 L-Lysine + 0.2342 L-Aspartate + 0.000223 GSH + 0.00376 Sulfate + 0.2874 L-Arginine + 0.1298 CTP + 0.2557 L-Glutamine + 0.2097 L-Serine + 0.000223 TPP + 0.003008 Cu2+ + 0.1493 L-Methionine + 0.1401 UTP + 0.004512 Ca2+ + 0.05523 L-Tryptophan + 0.18 L-Phenylalanine + 0.134 L-Tyrosine + 3.1e-05 Malonyl-CoA + 9.8e-05 Succinyl-CoA + 0.08899 L-Cysteine + 0.000223 Tetrahydrofolate + 0.004512 Cl- + 0.4378 L-Leucine + 0.02481 dATP + 0.03327 Putrescine + 0.0921 L-Histidine + 0.000223 5-10-Methylenetetrahydrofolate + 0.2148 L-Proline + 0.2342 L-Asparagine + 0.003008 Co2+ + 0.4119 L-Valine + 0.2465 L-Threonine + 0.000223 10-Formyltetrahydrofolate + 0.000223 Chorismate + 0.000223 Riboflavin + 0.02561 dGTP + 0.007519 Mg + 0.006744 Spermidine + 0.2823 L-Isoleucine + 0.000223 5-Methyltetrahydrofolate + 0.02561 dCTP + 0.02481 TTP + 0.000223 Siroheme + 5.5e-05 Bactoprenyl diphosphate + 0.006767 Fe2+ + 0.006767 fe3 + 0.001345 two linked disacharide tripeptide murein units (uncrosslinked, middle of chain) + 0.000605 two disacharide linked murein units, tripeptide crosslinked tetrapeptide (A2pm->D-ala) (middle of chain) + 0.005381 two linked disacharide tetrapeptide murein units (uncrosslinked, middle of chain) + 0.005448 two disacharide linked murein units, tetrapeptide corsslinked tetrapeptide (A2pm->D-ala) (middle of chain) + 0.000673 three disacharide linked murein units (tetrapeptide crosslinked tetrapeptide (A2pm->D-ala) & tetrapeptide corsslinked tetrapeptide (A2pm->D-ala)) (middle of chain) -> 59.81 ADP + 58.8062 Phosphate + 0.7498 PPi + 59.81 H+ + Biomass in the cytosol. Biomass_Bacteria, no gene assigned.
- H2O + H+ + 2,3-Diaminopropionate -> 2 NH3 + Pyruvate in the cytosol. 2,3-Diaminopropionate ammonia-lyase (EC 4.3.1.15), no gene assigned.
- H2O + Cystathionine <-> NH3 + Pyruvate + Homocysteine in the cytosol. Cystathionine L-homocysteine-lyase (deaminating) (EC 4.4.1.8), no gene assigned.
- Pyruvate + L-2,4-Diaminobutyrate <-> L-Alanine + L-Aspartate4-semialdehyde in the cytosol. L-2,4-Diaminobutanoate:pyruvate aminotransferase (EC 2.6.1.46), no gene assigned.
- H2O + N-Acetylmuramoyl-Ala <-> L-Alanine + N-Acetyl-D-muramoate in the cytosol. N-Acetylmuramoyl-Ala amidohydrolase (EC 3.5.1.28), no gene assigned.
- H2O + N-Acetylmuramoyl-Ala <-> L-Alanine + N-Acetylmuramate in the cytosol. N-Acetylmuramoyl-Ala amidohydrolase (EC 3.5.1.28), no gene assigned.
- TPP + ALCTT <-> Pyruvate + 2-Hydroxyethyl-ThPP in the cytosol. 2-Acetolactate pyruvate-lyase (carboxylating) (EC 2.2.1.6), no gene assigned.
- CoA + Pyruvate + Oxidizedferredoxin -> CO2 + Acetyl-CoA + H+ + Reducedferredoxin in the cytosol. rxn05938 (EC 1.2.7.1), no gene assigned.
- Acetyl-CoA + Maltose -> CoA + Acetyl-maltose in the cytosol. Acetyl-CoA:maltose O-acetyltransferase (EC 2.3.1.79), no gene assigned.
- Acetyl-CoA + Bekanamycin -> CoA + H+ + N6'-Acetylkanamycin-B in the cytosol. Acetyl-CoA:kanamycin-B N6'-acetyltransferase (EC 2.3.1.82), no gene assigned.
- CoA + 2-Oxoglutarate + H+ + dTDP-4-acetamido-4,6-dideoxy-D-glucose <-> Acetyl-CoA + L-Glutamate + dTDP-4-oxo-6-deoxy-D-glucose in the cytosol. dTDP-4-acetamido-4,6-dideoxy-D-glucose:2-oxoglutarate (EC 2.6.1.33), no gene assigned.
- Acetyl-CoA + beta-D-Galactoside -> CoA + 6-Acetyl-beta-D-galactoside in the cytosol. Acyl-CoA:beta-D-galactoside 6-acetyltransferase (EC 2.3.1.18), no gene assigned.
- Acetyl-CoA + Carboxybiotin-carboxyl-carrier protein -> Malonyl-CoA + Holo-[carboxylase] in the cytosol. Acetyl-CoA:carbon-dioxide ligase (ADP-forming) (EC 6.4.1.2), no gene assigned.
- ATP + H2CO3 + Holo-[carboxylase] <-> ADP + Phosphate + H+ + Carboxybiotin-carboxyl-carrier protein in the cytosol. biotin-carboxyl-carrier-protein:carbon-dioxide ligase (ADP-forming) (EC 6.3.4.14), no gene assigned.
- Acetyl-CoA + Heparan sulfate alpha-D-glucosaminide <-> CoA + Heparan sulfate N-acetyl-alpha-D-glucosaminide in the cytosol. Acetyl-CoA:heparan-alpha-D-glucosaminide N-acetyltransferase (EC 2.3.1.78), no gene assigned.
- Acetyl-CoA + D-Glucose -> CoA + 6-Acetyl-D-glucose in the cytosol. D-glucose O-acetyltransferase (EC 2.3.1.79), no gene assigned.
- Acetyl-CoA + Spermidine -> CoA + H+ + N8-Acetylspermidine in the cytosol. Spermidine acetyltransferase (N8) (EC 2.3.1.57), no gene assigned.
- 2 Acetyl-CoA + Spermine -> 2 CoA + 2 H+ + N1,N12-Diacetylspermine in the cytosol. Spermidine acetyltransferase (spermine) (EC 2.3.1.57), no gene assigned.
- Acetyl-CoA + 2-Oxoglutarate -> CoA + H+ + trans-homoaconitate in the cytosol. alpha-ketoglutarate:CoA ligase (EC 4.1.3.-), no gene assigned.
- Acetyl-CoA + Histone-L-lysine -> CoA + Acetylhistone in the cytosol. Acetyl-CoA:histone acetyltransferase (EC 2.3.1.48), no gene assigned.
- H2O + 4-Coumaroyl-CoA <-> Acetyl-CoA + p-Hydroxybenzaldehyde in the cytosol. Enoyl-CoA hydratase/aldolase, no gene assigned.
- H2O + NAD + CoA + 4-Coumaroyl-CoA <-> NADH + Acetyl-CoA + H+ + 4-hydroxybenoyl-CoA in the cytosol. 4-hydroxybenzoyl-CoA formation, no gene assigned.
- Acetyl-CoA + Phosphinothricin <-> CoA + N-Acetylphinothricin in the cytosol. acetyl-CoA:phosphinothricin N-acetyltransferase (EC 2.3.1.183), no gene assigned.
- H2O + 4-hydroxybenoyl-CoA <-> CoA + H+ + 4-Hydroxybenzoate in the cytosol. 4-hydroxybenzoate formation, no gene assigned.
- NAD + 4-Hydroxy-benzylalcohol <-> NADH + H+ + p-Hydroxybenzaldehyde in the cytosol. 4-hydroxy-benzyl-alcohol dehydrogenase, no gene assigned.
- ATP + L-Glutamate + 10-Formyltetrahydrofolate -> ADP + Phosphate + H+ + 10-Formyl-THF-L-glutamate in the cytosol. 10-Formyltetrahydrofolate:L-glutamate ligase (ADP-forming) (EC 6.3.2.12, 6.3.2.17), no gene assigned.
- ATP + L-Glutamate + 10-Formyl-THF-L-glutamate -> ADP + Phosphate + H+ + 10-Formyl-THF-polyglutamate in the cytosol. 10-Formyltetrahydrofolyl L-glutamate:L-glutamate gamma-ligase (EC 6.3.2.17), no gene assigned.
- 2-Oxoglutarate + 4-Hydroxy-L-glutamate <-> L-Glutamate + 4-Hydroxy-2-oxoglutarate in the cytosol. 4-Hydroxy-L-glutamate:2-oxoglutarate aminotransferase (EC 2.6.1.23, 2.6.1.1), no gene assigned.
- 2 L-Glutamate + Oxidizedferredoxin <-> 2-Oxoglutarate + L-Glutamine + 2 H+ + Reducedferredoxin in the cytosol. L-Glutamate:ferredoxin oxidoreductase (transaminating) (EC 1.4.7.1), no gene assigned.
- CO2 + H+ + Succinyl-CoA + Reducedferredoxin <-> CoA + 2-Oxoglutarate + Oxidizedferredoxin in the cytosol. 2-oxoglutarate synthase (rev) (EC 1.2.7.3), no gene assigned.
- NADH + 2-Oxoglutarate + H+ -> NAD + 2-Hydroxyglutarate in the cytosol. rxn11732 (EC 1.1.1.95), no gene assigned.
- 2 Oxidizedferredoxin + H2 -> 2 H+ + 2 Reducedferredoxin in the cytosol. Reduced ferredoxin:H+ oxidoreductase (EC 1.12.7.2), no gene assigned.
- NADP + H+ + Reducedferredoxin <-> NADPH + Oxidizedferredoxin in the cytosol. Ferredoxin:NADP+ oxidoreductase (EC 1.18.1.2), no gene assigned.
- CoA + 2-Oxobutyrate + Oxidizedferredoxin <-> CO2 + H+ + Propionyl-CoA + Reducedferredoxin in the cytosol. 2-oxobutanoate:ferredoxin 2-oxidoreductase (CoA-propionylating) (EC 1.2.7.1, 1.2.7.2), no gene assigned.
- CO2 + H+ + S-2-(Indol-3-yl)acetyl-CoA + Reducedferredoxin -> CoA + Indolepyruvate + Oxidizedferredoxin in the cytosol. 3-(indol-3-yl)pyruvate:ferredoxin oxidoreductase (EC 1.2.7.8), no gene assigned.
- Pyruvate + H+ + Protein N-pros-phosphohistidine -> Phosphoenolpyruvate + Protein histidine in the cytosol. Phosphoenolpyruvate:protein-L-histidine N-pros-phosphotransferase (EC 2.7.3.9), no gene assigned.
- Phosphoenolpyruvate + CDP -> Pyruvate + CTP in the cytosol. CTP:pyruvate O2-phosphotransferase (EC 2.7.1.40), no gene assigned.
- CoA + Pyruvate + FMN + H+ -> CO2 + Acetyl-CoA + FMNH2 in the cytosol. PDH2 (EC 1.2.7.1), no gene assigned.
- 5-10-Methylenetetrahydrofolate + dUMP + FMNH2 <-> FMN + Tetrahydrofolate + dTMP in the cytosol. TMDSf (EC 2.1.1.45), no gene assigned.
- NAD + Tetrahydrofolate -> NADH + 3 H+ + Folate in the cytosol. 5,6,7,8-Tetrahydrofolate:NAD+ oxidoreductase (EC 1.5.1.3), no gene assigned.
- NADP + Tetrahydrofolate -> NADPH + 3 H+ + Folate in the cytosol. 5,6,7,8-Tetrahydrofolate:NADP+ oxidoreductase (EC 1.5.1.3), no gene assigned.
- Tetrahydrofolate + S-aminomethyldihydrolipoamide <-> NH3 + 5-10-Methylenetetrahydrofolate + Dihydrolipoamide in the cytosol. glycine-cleavage system (lipoamide) irreversible, mitochondrial (EC 2.1.2.10), no gene assigned.
- 5-10-Methylenetetrahydrofolate + FADH2 <-> FAD + 5-Methyltetrahydrofolate in the cytosol. 5-Methyltetrahyfrofolate:(acceptor) oxidoreductase (EC 1.5.1.20, 1.7.99.5), no gene assigned.
- 5-10-Methylenetetrahydrofolate + FADH2 + tRNA UpsiC -> FAD + Tetrahydrofolate + tRNA TpsiC in the cytosol. 5,10-Methylenetetrahydrofolate:tRNA-UpsiC (EC 2.1.1.74), no gene assigned.
- NAD + Dihydrolipoamide <-> NADH + H+ + Lipoamide in the cytosol. Dihydrolipoamide:NAD+ oxidoreductase (EC 1.8.1.4), no gene assigned.
- H2O + Pyruvate + Glyceraldehyde3-phosphate -> Phosphate + CO2 + 1-Deoxy-D-xylulose in the cytosol. Hypothetical enzyme, no gene assigned.
- L-Tyrosine + L-Cysteine + 1-Deoxy-D-xylulose -> H2O + CO2 + NH3 + Pyruvate + 2 H+ + 4-Methyl-5--2-hydroxyethyl-thiazole + 4-Hydroxy-benzylalcohol in the cytosol. thiazole synthesis from xylulose, no gene assigned.
- Pyruvate + dCTP <-> Phosphoenolpyruvate + dCDP in the cytosol. rxn90004 (EC 2.7.1.40), no gene assigned.
- UDP + Phosphoenolpyruvate -> Pyruvate + UTP in the cytosol. UTP:pyruvate O2-phosphotransferase (EC 2.7.1.40), no gene assigned.
- Pyruvate + TTP <-> Phosphoenolpyruvate + dTDP in the cytosol. rxn90005 (EC 2.7.1.40), no gene assigned.
- Phosphoenolpyruvate + IDP -> Pyruvate + ITP in the cytosol. ITP:pyruvate O2-phosphotransferase (EC 2.7.1.40), no gene assigned.
- ITP + D-fructose-6-phosphate -> IDP + D-fructose-1,6-bisphosphate in the cytosol. ITP:D-fructose-6-phosphate 1-phosphotransferase (EC 2.7.1.11), no gene assigned.
- AMP + ITP <-> ADP + IDP in the cytosol. adentylate kinase (ITP) (EC 2.7.4.3), no gene assigned.
- ITP + Sedoheptulose7-phosphate -> IDP + Sedoheptulose 1,7-bisphosphate in the cytosol. ITP:Sedoheptulose 7-phosphate 1-phosphotransferase (EC 2.7.1.11), no gene assigned.
- UTP + D-fructose-6-phosphate -> UDP + D-fructose-1,6-bisphosphate in the cytosol. UTP:D-fructose-6-phosphate 1-phosphotransferase (EC 2.7.1.11), no gene assigned.
- UTP + Sedoheptulose7-phosphate -> UDP + Sedoheptulose 1,7-bisphosphate in the cytosol. UTP:Sedoheptulose 7-phosphate 1-phosphotransferase (EC 2.7.1.11), no gene assigned.
- UTP + flavodoxin (reduced) <-> H2O + dUTP + flavodoxin (oxidized) in the cytosol. ribonucleoside-triphosphate reductase (UTP) (flavodoxin), no gene assigned.
- NADPH + H+ + flavodoxin (oxidized) <-> NADP + flavodoxin (reduced) in the cytosol. flavodoxin reductase (NADPH) (EC 1.18.1.2), no gene assigned.
- ATP + flavodoxin (reduced) <-> H2O + dATP + flavodoxin (oxidized) in the cytosol. ribonucleoside-triphosphate reductase (ATP) (flavodoxin), no gene assigned.
- H+ + dATP + 3-Phosphoglycerate <-> dADP + 1,3-Bisphospho-D-glycerate in the cytosol. rxn90003 (EC 2.7.2.3), no gene assigned.
- H+ + 3-Phosphoglycerate + dGTP <-> 1,3-Bisphospho-D-glycerate + dGDP in the cytosol. rxn90002 (EC 2.7.2.3), no gene assigned.
- CTP + flavodoxin (reduced) <-> H2O + dCTP + flavodoxin (oxidized) in the cytosol. ribonucleoside-triphosphate reductase (CTP) (flavodoxin), no gene assigned.
- UTP + N-Acetyl-D-glucosamine1-phosphate <-> PPi + UDP-N-acetyl-D-galactosamine in the cytosol. UDP-N-acetylglucosamine diphosphorylase (EC 2.7.7.23), no gene assigned.
- H2O + UDP-N-acetyl-D-galactosamine -> UMP + N-Acetyl-D-galactosamine 1-phosphate in the cytosol. UDP-N-acetyl-D-galactosamine pyrophosphohydrolase (periplasm) (EC 3.6.1.45), no gene assigned.
- Undecaprenylphosphate + UDP-N-acetylmuramoyl-L-alanyl-D-glutamyl-L-lysyl-D-alanyl-D-alanine <-> UMP + N-acetylmuramoyl-L-alanyl-D-glutamyl-L-lysyl-D-alanyl-D-alanine-diphosphoundecaprenol in the cytosol. UDPMurAc(oyl-L-Ala-D-gamma-Glu-L-Lys-D-Ala-D-Ala):undecaprenyl- (EC 2.7.8.13), no gene assigned.
- UDP-N-acetylglucosamine + N-acetylmuramoyl-L-alanyl-D-glutamyl-L-lysyl-D-alanyl-D-alanine-diphosphoundecaprenol <-> UDP + Undecaprenyl-diphospho-N-acetylmuramoyl-(N-acetylglucosamine)-L-alanyl-D-glutamyl-L-lysyl-D-alanyl-D-alanine in the cytosol. UDP-N-acetylglucosamine-N-acetylmuramyl-(pentapeptide)pyrophosphoryl-undecaprenol N-acetylglucosamine transferase (EC 2.4.1.227), no gene assigned.
- ATP + NH3 + Undecaprenyl-diphospho-N-acetylmuramoyl-(N-acetylglucosamine)-L-alanyl-D-glutamyl-L-lysyl-D-alanyl-D-alanine -> ADP + Phosphate + H+ + Undecaprenyl-diphospho-N-acetylmuramoyl-(N-acetylglucosamine)-L-alanyl-D-glutaminyl-L-lysyl-D-alanyl-D-alanine in the cytosol. Undecaprenyl-diphospho-N-acetylmuramoyl-(N-acetylglucosamine)- (EC 6.3.1.2), no gene assigned.
- CTP + D-fructose-6-phosphate -> CDP + D-fructose-1,6-bisphosphate in the cytosol. CTP:D-fructose-6-phosphate 1-phosphotransferase (EC 2.7.1.11), no gene assigned.
- CTP + Sedoheptulose7-phosphate -> CDP + Sedoheptulose 1,7-bisphosphate in the cytosol. CTP:Sedoheptulose 7-phosphate 1-phosphotransferase (EC 2.7.1.11), no gene assigned.
- CTP + N-Acylneuraminate -> PPi + CMP-N-acylneuraminate in the cytosol. CTP:N-acylneuraminate cytidylyltransferase (EC 2.7.7.43), no gene assigned.
- CTP + 1,2-didodecanoyl-sn-glycerol 3-phosphate <-> PPi + CDP-1,2-didodecanoylglycerol in the cytosol. CDP-diacylglycerol synthetase (n-C12:0) (EC 2.7.7.41), no gene assigned.
- Glycerol-3-phosphate + CDP-1,2-didodecanoylglycerol <-> CMP + Phosphatidylglycerophosphate didodecanoyl in the cytosol. Phosphatidylglycerol synthase (n-C12:0) (EC 2.7.8.5), no gene assigned.
- CTP + 1,2-ditetradecanoyl-sn-glycerol 3-phosphate <-> PPi + CDP-1,2-ditetradecanoylglycerol in the cytosol. CDP-diacylglycerol synthetase (n-C14:0) (EC 2.7.7.41), no gene assigned.
- Glycerol-3-phosphate + CDP-1,2-ditetradecanoylglycerol <-> CMP + Phosphatidylglycerophosphate ditetradecanoyl in the cytosol. Phosphatidylglycerol synthase (n-C14:0) (EC 2.7.8.5), no gene assigned.
- CTP + 1,2-ditetradec-7-enoyl-sn-glycerol 3-phosphate <-> PPi + CDP-1,2-ditetradec-7-enoylglycerol in the cytosol. CDP-diacylglycerol synthetase (n-C14:1) (EC 2.7.7.41), no gene assigned.
- Glycerol-3-phosphate + CDP-1,2-ditetradec-7-enoylglycerol <-> CMP + Phosphatidylglycerophosphate ditetradec-7-enoyl in the cytosol. Phosphatidylglycerol synthase (n-C14:1) (EC 2.7.8.5), no gene assigned.
- CTP + 1,2-dihexadecanoyl-sn-glycerol 3-phosphate <-> PPi + CDP-1,2-dihexadecanoylglycerol in the cytosol. CDP-diacylglycerol synthetase (n-C16:0) (EC 2.7.7.41), no gene assigned.
- Glycerol-3-phosphate + CDP-1,2-dihexadecanoylglycerol -> CMP + Phosphatidylglycerophosphate dihexadecanoyl in the cytosol. Phosphatidylglycerol synthase (n-C16:0) (EC 2.7.8.5), no gene assigned.
- CTP + 1,2-dihexadec-9-enoyl-sn-glycerol 3-phosphate <-> PPi + CDP-1,2-dihexadec-9-enoylglycerol in the cytosol. CDP-diacylglycerol synthetase (n-C16:1) (EC 2.7.7.41), no gene assigned.
- Glycerol-3-phosphate + CDP-1,2-dihexadec-9-enoylglycerol <-> CMP + Phosphatidylglycerophosphate dihexadec-9-enoyl in the cytosol. Phosphatidylglycerol synthase (n-C16:1) (EC 2.7.8.5), no gene assigned.
- CTP + 1,2-dioctadecanoyl-sn-glycerol 3-phosphate <-> PPi + CDP-1,2-dioctadecanoylglycerol in the cytosol. CDP-diacylglycerol synthetase (n-C18:0) (EC 2.7.7.41), no gene assigned.
- Glycerol-3-phosphate + CDP-1,2-dioctadecanoylglycerol <-> CMP + Phosphatidylglycerophosphate dioctadecanoyl in the cytosol. Phosphatidylglycerol synthase (n-C18:0) (EC 2.7.8.5), no gene assigned.
- CTP + 1,2-dioctadec-11-enoyl-sn-glycerol 3-phosphate <-> PPi + CDP-1,2-dioctadec-11-enoylglycerol in the cytosol. CDP-diacylglycerol synthetase (n-C18:1) (EC 2.7.7.41), no gene assigned.
- Glycerol-3-phosphate + CDP-1,2-dioctadec-11-enoylglycerol <-> CMP + Phosphatidylglycerophosphate dioctadec-11-enoyl in the cytosol. Phosphatidylglycerol synthase (n-C18:1) (EC 2.7.8.5), no gene assigned.
- CTP + L-Cysteine + 4-phosphopantothenate -> Phosphate + H+ + CDP + (R)-4'-Phosphopantothenoyl-L-cysteine in the cytosol. phosphopantothenate-cysteine ligase (EC 6.3.2.5), no gene assigned.
- CTP + 1,2-diisoheptadecanoyl-sn-glycerol 3-phosphate <-> PPi + CDP-1,2-diisoheptadecanoylglycerol in the cytosol. isoheptadecanoyl-phosphatidate cytidylyltransferase (EC 2.7.7.41), no gene assigned.
- Glycerol-3-phosphate + CDP-1,2-diisoheptadecanoylglycerol -> CMP + Diisoheptadecanoylphosphatidylglycerophosphate in the cytosol. isoheptadecanoyl-CDPdiacylglycerol:sn-glycerol-3-phosphate 3-phosphatidyltransferase (EC 2.7.8.5), no gene assigned.
- CTP + 1,2-dianteisoheptadecanoyl-sn-glycerol 3-phosphate <-> PPi + CDP-1,2-dianteisoheptadecanoylglycerol in the cytosol. anteisoheptadecanoyl-phosphatidate cytidylyltransferase (EC 2.7.7.41), no gene assigned.
- Glycerol-3-phosphate + CDP-1,2-dianteisoheptadecanoylglycerol -> CMP + Dianteisoheptadecanoylphosphatidylglycerophosphate in the cytosol. anteisoheptadecanoyl-CDPdiacylglycerol:sn-glycerol-3-phosphate 3-phosphatidyltransferase (EC 2.7.8.5), no gene assigned.
- CTP + 1,2-diisotetradecanoyl-sn-glycerol 3-phosphate <-> PPi + CDP-1,2-diisotetradecanoylglycerol in the cytosol. isotetradecanoyl-phosphatidate cytidylyltransferase (EC 2.7.7.41), no gene assigned.
- Glycerol-3-phosphate + CDP-1,2-diisotetradecanoylglycerol -> CMP + Diisotetradecanoylphosphatidylglycerophosphate in the cytosol. isotetradecanoyl-CDPdiacylglycerol:sn-glycerol-3-phosphate 3-phosphatidyltransferase (EC 2.7.8.5), no gene assigned.
- CTP + 1,2-diisopentadecanoyl-sn-glycerol 3-phosphate <-> PPi + CDP-1,2-diisopentadecanoylglycerol in the cytosol. isopentadecanoyl-phosphatidate cytidylyltransferase (EC 2.7.7.41), no gene assigned.
- Glycerol-3-phosphate + CDP-1,2-diisopentadecanoylglycerol -> CMP + Diisopentadecanoylphosphatidylglycerophosphate in the cytosol. isopentadecanoyl-CDPdiacylglycerol:sn-glycerol-3-phosphate 3-phosphatidyltransferase (EC 2.7.8.5), no gene assigned.
- CTP + 1,2-dianteisopentadecanoyl-sn-glycerol 3-phosphate <-> PPi + CDP-1,2-dianteisopentadecanoylglycerol in the cytosol. anteisopentadecanoyl-phosphatidate cytidylyltransferase (EC 2.7.7.41), no gene assigned.
- Glycerol-3-phosphate + CDP-1,2-dianteisopentadecanoylglycerol -> CMP + Dianteisopentadecanoylphosphatidylglycerophosphate in the cytosol. anteisopentadecanoyl-CDPdiacylglycerol:sn-glycerol-3-phosphate 3-phosphatidyltransferase (EC 2.7.8.5), no gene assigned.
- CTP + 1,2-diisohexadecanoyl-sn-glycerol 3-phosphate <-> PPi + CDP-1,2-diisohexadecanoylglycerol in the cytosol. isohexadecanoyl-phosphatidate cytidylyltransferase (EC 2.7.7.41), no gene assigned.
- Glycerol-3-phosphate + CDP-1,2-diisohexadecanoylglycerol -> CMP + Diisohexadecanoylphosphatidylglycerophosphate in the cytosol. isohexadecanoyl-CDPdiacylglycerol:sn-glycerol-3-phosphate 3-phosphatidyltransferase (EC 2.7.8.5), no gene assigned.
- 2-Oxobutyrate + 2-Hydroxyethyl-ThPP -> TPP + 2-Aceto-2-hydroxybutanoate in the cytosol. (S)-2-Aceto-2-hydroxybutanoate pyruvate-lyase (carboxylating) (EC 2.2.1.6), no gene assigned.
- TPP + D-Xylulose5-phosphate <-> Glyceraldehyde3-phosphate + 2-(1,2-Dihydroxyethyl)-TPP in the cytosol. D-xylulose-5-phosphate:thiamin diphosphate (EC 2.2.1.1, 2.2.1.3), no gene assigned.
- TPP + Sedoheptulose7-phosphate <-> ribose-5-phosphate + 2-(1,2-Dihydroxyethyl)-TPP in the cytosol. D-Sedoheptulose-7-phosphate:thiamin diphosphate (EC 2.2.1.1), no gene assigned.
- H2O + Acetamide -> NH3 + Acetate in the cytosol. Acetamide amidohydrolase (EC 3.5.1.4), no gene assigned.
- CoA + 2-Amino-acetoacetate -> Acetyl-CoA + Glycine in the cytosol. Acetyl-CoA:glycine C-acetyltransferase (EC 2.3.1.29), no gene assigned.
- Glycine + Succinyl-CoA <-> CoA + 2-Amino-3-oxoadipate in the cytosol. Succinyl-CoA:glycine C-succinyl-transferase(decarboxylating) (EC 2.3.1.37), no gene assigned.
- H+ + 2-Amino-3-oxoadipate -> CO2 + 5-Aminolevulinate in the cytosol. Succinyl-CoA:glycine C-succinyl-transferase(decarboxylating) (EC 2.3.1.37), no gene assigned.
- H2O + Glycodeoxycholate <-> Glycine + Deoxycholate in the cytosol. Glycodeoxycholate amidohydrolase (EC 3.5.1.24), no gene assigned.
- H2O + Taurodeoxycholate <-> Taurine + Deoxycholate in the cytosol. Taurodeoxycholate amidohydrolase (EC 3.5.1.24), no gene assigned.
- ATP + D-Fructose -> ADP + D-fructose-6-phosphate in the cytosol. ATP:D-fructose 6-phosphotransferase (EC 2.7.1.1, 2.7.1.4), no gene assigned.
- PPi + D-fructose-6-phosphate -> Phosphate + H+ + D-fructose-1,6-bisphosphate in the cytosol. Pyrophosphate:D-fructose-6-phosphate 1-phosphotransferase (EC 2.7.1.90), no gene assigned.
- D-glucose-6-phosphate <-> D-fructose-6-phosphate in the cytosol. D-Glucose-6-phosphate ketol-isomerase (EC 5.3.1.9), no gene assigned.
- NADP + trans-1,2-Dihydrobenzene-1,2-diol -> NADPH + H+ + Catechol in the cytosol. trans-1,2-dihydrobenzene-1,2-diol:NADP+ oxidoreductase (EC 1.3.1.20), no gene assigned.
- H2O + cellobiose 6-phoshate -> D-Glucose + D-glucose-6-phosphate in the cytosol. 6-Phospho-beta-D-glucosyl-(1,4)-D-gluxose glucohydrolase (EC 3.2.1.86), no gene assigned.
- Maltose + Maltohexaose <-> D-Glucose + Maltoheptaose in the cytosol. Amylomaltase (maltohexaose) (EC 2.4.1.25), no gene assigned.
- ATP + D-Glucose -> ADP + beta-D-Glucose 6-phosphate in the cytosol. Glucokinase (EC 2.7.1.2), no gene assigned.
- H2O + alpha-Methyl-D-glucoside <-> D-Glucose + Methanol in the cytosol. beta-glucosidase (methyl-alpha-D-glucoside) (EC 3.2.1.21), no gene assigned.
- H2O + beta-Methylglucoside <-> D-Glucose + Methanol in the cytosol. beta-glucosidase (EC 3.2.1.21), no gene assigned.
- H2O2 + Methanol -> 2 H2O + Formaldehyde in the cytosol. Hydorogen-peroxide:hydrogen-peroxide oxidoreductase (EC 1.11.1.6, 1.11.1.7), no gene assigned.
- H2O + Protein glutamate methyl ester <-> H+ + Methanol + Protein glutamate in the cytosol. Protein-L-glutamate-O4-methyl-ester acylhydrolase (EC 3.1.1.61), no gene assigned.
- S-Adenosyl-L-methionine + Protein glutamate -> S-Adenosyl-homocysteine + Protein glutamate methyl ester in the cytosol. S-Adenosyl-L-methionine:protein-L-glutamate O-methyltransferase (EC 2.1.1.80), no gene assigned.
- Phosphate + H+ + Trehalose 6-phosphate <-> D-glucose-6-phosphate + beta-D-Glucose 1-phosphate in the cytosol. trehalose 6-phosphate:phosphate b-D-glucosyltransferase (EC 2.4.1.216), no gene assigned.
- H2O + Glycerophosphodiester -> Alcohol + Glycerol-3-phosphate in the cytosol. Glycerophosphodiester glycerophosphohydrolase (EC 3.1.4.46), no gene assigned.
- H2O + Alcohol + R-S-S-R -> 2 RSH + ROOH in the cytosol. thiol-containing-reductant:hydroperoxide oxidoreductase (EC 1.11.1.15), no gene assigned.
- 2 RSH + ROOH <-> H2O + ROH + R-S-S-R in the cytosol. thiol-containing-reductant:hydroperoxide oxidoreductase (EC 1.11.1.15), no gene assigned.
- Glycerol-3-phosphate + 0.1 Palmitoyl-CoA + 0.03 strcoa + 0.03 Myristoyl-CoA + 0.07 fa11coa + 0.17 fa12coa + 0.01 fa1coa + 0.2 fa3coa + 0.34 fa4coa + 0.05 fa6coa <-> CoA + 0.01 1ag3p_BS in the cytosol. G3POA_BS (EC 2.3.1.15), no gene assigned.
- Glycerol-3-phosphate + 0.1 Palmitoyl-CoA + 0.03 strcoa + 0.03 Myristoyl-CoA + 0.07 Iso-C17:0 CoA + 0.17 Anteiso-C17:0 CoA + 0.01 Iso-C14:0 CoA + 0.2 Iso-C15:0 CoA + 0.34 Anteiso-C15:0 CoA + 0.05 Iso-C16:0 CoA <-> CoA + 0.01 1ag3p_BS in the cytosol. glycerol-3-phosphate O-acyltransferase (EC 2.3.1.15), no gene assigned.
- Glycerol-3-phosphate + Dodecanoyl-ACP -> ACP + 1-dodecanoyl-sn-glycerol 3-phosphate in the cytosol. glycerol-3-phosphate acyltransferase (C12:0) (EC 2.3.1.15), no gene assigned.
- Tetradecenoyl-ACP + 1-tetradec-7-enoyl-sn-glycerol 3-phosphate <-> ACP + 1,2-ditetradec-7-enoyl-sn-glycerol 3-phosphate in the cytosol. 1-tetradec-7-enoyl-sn-glycerol 3-phosphate O-acyltransferase (n-C14:1) (EC 2.3.1.51), no gene assigned.
- Octadecenoyl-ACP + 1-octadec-11-enoyl-sn-glycerol 3-phosphate <-> ACP + 1,2-dioctadec-11-enoyl-sn-glycerol 3-phosphate in the cytosol. 1-octadec-7-enoyl-sn-glycerol 3-phosphate O-acyltransferase (n-C18:1) (EC 2.3.1.51), no gene assigned.
- Glycerol-3-phosphate + Tetradecenoyl-ACP <-> ACP + 1-tetradec-7-enoyl-sn-glycerol 3-phosphate in the cytosol. glycerol-3-phosphate acyltransferase (C14:1) (EC 2.3.1.15), no gene assigned.
- Glycerol-3-phosphate + Octadecenoyl-ACP <-> ACP + 1-octadec-11-enoyl-sn-glycerol 3-phosphate in the cytosol. glycerol-3-phosphate acyltransferase (C18:1) (EC 2.3.1.15), no gene assigned.
- H2O + 1-octadec-11-enoyl-sn-glycerol 3-phosphate -> H+ + Glycerol-3-phosphate + octadecenoate in the cytosol. Lysophospholipase L1 (2-acylglycerophosphotidate, n-C18:1) (periplasm) (EC 3.1.1.5), no gene assigned.
- Glycerol-3-phosphate + Myristoyl-ACP -> ACP + 1-tetradecanoyl-sn-glycerol 3-phosphate in the cytosol. glycerol-3-phosphate acyltransferase (C14:0) (EC 2.3.1.15), no gene assigned.
- Myristoyl-ACP + 1-tetradecanoyl-sn-glycerol 3-phosphate -> ACP + 1,2-ditetradecanoyl-sn-glycerol 3-phosphate in the cytosol. 1-tetradecanoyl-sn-glycerol 3-phosphate O-acyltransferase (n-C14:0) (EC 2.3.1.51), no gene assigned.
- H2O + 1-tetradecanoyl-sn-glycerol 3-phosphate -> H+ + Glycerol-3-phosphate + Myristic acid in the cytosol. Lysophospholipase L1 (2-acylglycerophosphotidate, n-C14:0) (periplasm) (EC 3.1.1.5), no gene assigned.
- Glycerol-3-phosphate + Palmitoyl-ACP -> ACP + 1-hexadecanoyl-sn-glycerol 3-phosphate in the cytosol. glycerol-3-phosphate acyltransferase (C16:0) (EC 2.3.1.15), no gene assigned.
- Palmitoyl-ACP + 1-hexadecanoyl-sn-glycerol 3-phosphate -> ACP + 1,2-dihexadecanoyl-sn-glycerol 3-phosphate in the cytosol. 1-hexadecanoyl-sn-glycerol 3-phosphate O-acyltransferase (n-C16:0) (EC 2.3.1.51), no gene assigned.
- H2O + 1-hexadecanoyl-sn-glycerol 3-phosphate -> H+ + Glycerol-3-phosphate + Palmitate in the cytosol. Lysophospholipase L1 (2-acylglycerophosphotidate, n-C16:0) (periplasm) (EC 3.1.1.5), no gene assigned.
- Glycerol-3-phosphate + Hexadecenoyl-ACP -> ACP + 1-hexadec-9-enoyl-sn-glycerol 3-phosphate in the cytosol. glycerol-3-phosphate acyltransferase (C16:1) (EC 2.3.1.15), no gene assigned.
- Hexadecenoyl-ACP + 1-hexadec-9-enoyl-sn-glycerol 3-phosphate -> ACP + 1,2-dihexadec-9-enoyl-sn-glycerol 3-phosphate in the cytosol. 1-hexadec-7-enoyl-sn-glycerol 3-phosphate O-acyltransferase (n-C16:1) (EC 2.3.1.51), no gene assigned.
- H2O + 1-hexadec-9-enoyl-sn-glycerol 3-phosphate -> H+ + Glycerol-3-phosphate + hexadecenoate in the cytosol. Lysophospholipase L1 (2-acylglycerophosphotidate, n-C16:1) (periplasm) (EC 3.1.1.5), no gene assigned.
- Glycerol-3-phosphate + Octadecanoyl-ACP -> ACP + 1-octadecanoyl-sn-glycerol 3-phosphate in the cytosol. glycerol-3-phosphate acyltransferase (C18:0) (EC 2.3.1.15), no gene assigned.
- Octadecanoyl-ACP + 1-octadecanoyl-sn-glycerol 3-phosphate -> ACP + 1,2-dioctadecanoyl-sn-glycerol 3-phosphate in the cytosol. 1-octadecanoyl-sn-glycerol 3-phosphate O-acyltransferase (n-C18:0) (EC 2.3.1.51), no gene assigned.
- H2O + 1-octadecanoyl-sn-glycerol 3-phosphate -> H+ + Glycerol-3-phosphate + ocdca in the cytosol. Lysophospholipase L1 (2-acylglycerophosphotidate, n-C18:0) (periplasm) (EC 3.1.1.5), no gene assigned.
- Glycerol-3-phosphate + Palmitoyl-CoA -> CoA + 1-hexadecanoyl-sn-glycerol 3-phosphate in the cytosol. palmitoyl-glycerol-3-phosphate O-acyltransferase (EC 2.3.1.15), no gene assigned.
- Palmitoyl-CoA + 1-hexadecanoyl-sn-glycerol 3-phosphate -> CoA + 1,2-dihexadecanoyl-sn-glycerol 3-phosphate in the cytosol. palmitoyl-1-acylglycerol-3-phosphate O-acyltransferase (EC 2.3.1.51), no gene assigned.
- Glycerol-3-phosphate + Myristoyl-CoA -> CoA + 1-tetradecanoyl-sn-glycerol 3-phosphate in the cytosol. myristoyl-glycerol-3-phosphate O-acyltransferase (EC 2.3.1.15), no gene assigned.
- Myristoyl-CoA + 1-tetradecanoyl-sn-glycerol 3-phosphate -> CoA + 1,2-ditetradecanoyl-sn-glycerol 3-phosphate in the cytosol. myristoyl-1-acylglycerol-3-phosphate O-acyltransferase (EC 2.3.1.51), no gene assigned.
- Glycerol-3-phosphate + fa11coa -> CoA + 1-isoheptadecanoyl-sn-glycerol 3-phosphate in the cytosol. isoheptadecanoyl-glycerol-3-phosphate O-acyltransferase (EC 2.3.1.15), no gene assigned.